Organism: Saccharopolyspora hirsuta. Proteins placed by automatic annotation (unreviewed entries).

Sub-pathway: UDP-N-acetyl-alpha-D-glucosamine from N-acetyl-alpha-D-glucosamine 1-phosphate
Step 1 of 1: UDP-N-acetylglucosamine diphosphorylase (EC 2.7.7.23); glucosamine-1-phosphate N-acetyltransferase (EC 2.3.1.157). Genes: glmU (F1721_03855, A0A5M7C964)
  N-acetyl-alpha-D-glucosamine 1-phosphate + UTP + H(+) = UDP-N-acetyl-alpha-D-glucosamine + diphosphate [RHEA:13509]
  alpha-D-glucosamine 1-phosphate + acetyl-CoA = N-acetyl-alpha-D-glucosamine 1-phosphate + CoA + H(+) [RHEA:13725]

Pathway: UDP-N-acetyl-alpha-D-glucosamine biosynthesis (nucleotide-sugar biosynthesis) in Saccharopolyspora hirsuta.
